Biotin metabolism in unclassified Mitsuokella (metagenomic species pangenome msp_1326)
Subsystem of Gut microbiome atlas model msp_1326, a genome-scale metabolic model of unclassified Mitsuokella (metagenomic species pangenome msp_1326). It holds 4 reactions.
The model file names no subsystems; reactions are grouped by the subsystem or pathway that their identifiers have in BiGG, VMH, KEGG or MetaCyc, so a group may be only a fragment of its pathway.

1. Biotin:CoA ligase (AMP-forming) (rxn00792), EC 6.2.1.11, 6.3.4.9, 6.3.4.10, 6.3.4.11, 6.3.4.15
   PPi + Biotinyl-5-AMP -> ATP + H+ + BIOT  (cytosol)

2. 7,8-Diaminononanoate:carbon-dioxide cyclo-ligase (rxn02277), EC 6.3.3.3
   ATP + CO2 + 7-8-Diaminononanoate -> ADP + Phosphate + 3 H+ + Dethiobiotin  (cytosol)

3. S-Adenosyl-L-methionine:8-amino-7-oxononanoate aminotransferase (rxn02312), EC 2.6.1.62
   7-8-Diaminononanoate + S-Adenosyl-4-methylthio-2-oxobutanoate -> S-Adenosyl-L-methionine + 8-Amino-7-oxononanoate  (cytosol)

4. Biotinyl-5'-AMP:apo-[carboxylase] ligase (AMP-forming) (rxn06864), EC 6.3.4.9, 6.3.4.10, 6.3.4.11, 6.3.4.15
   Biotinyl-5-AMP + Apo-[carboxylase] -> AMP + Holo-[carboxylase]  (cytosol)